# Porphyrin metabolism - Psychrobacillus sp. AK 1817
KEGG pathway psyh00860
Organism: Psychrobacillus sp. AK 1817 (Prokaryotes > Bacteria > Bacilli > Psychrobacillus)
Genes are placed on KEGG's reference pathway by orthology. The organism may not use every step.
Class: Metabolism > Metabolism of cofactors and vitamins

## Heme biosynthesis, bacteria, glutamyl-tRNA => coproporphyrin III => heme (module M00926, complete in this genome)
(1) L-Glutamyl-tRNA(Glu) => (S)-4-Amino-5-oxopentanoate. L-Glutamyl-tRNA(Glu) + NADPH + H+ <=> (S)-4-Amino-5-oxopentanoate + tRNA(Glu) + NADP+ (R04109, EC 1.2.1.70). Catalysed by glutamyl-tRNA reductase: D0S48_00145.
(2) (S)-4-Amino-5-oxopentanoate => 5-Aminolevulinate. 5-Aminolevulinate <=> (S)-4-Amino-5-oxopentanoate (R02272, EC 5.4.3.8). Catalysed by glutamate-1-semialdehyde 2,1-aminomutase: hemL (D0S48_00170), D0S48_17115.
(3) 5-Aminolevulinate => Porphobilinogen. 2 5-Aminolevulinate <=> Porphobilinogen + 2 H2O (R00036, EC 4.2.1.24). Catalysed by porphobilinogen synthase: D0S48_00165.
(4) Porphobilinogen => Hydroxymethylbilane. 4 Porphobilinogen + H2O <=> Hydroxymethylbilane + 4 Ammonia (R00084, EC 2.5.1.61). Catalysed by hydroxymethylbilane synthase: D0S48_00155.
(5) Hydroxymethylbilane => Uroporphyrinogen III. Hydroxymethylbilane <=> Uroporphyrinogen III + H2O (R03165, EC 4.2.1.75). Catalysed by uroporphyrinogen-III synthase: D0S48_00160.
(6) Uroporphyrinogen III => Coproporphyrinogen III. Uroporphyrinogen III <=> Coproporphyrinogen III + 4 CO2 (R03197, EC 4.1.1.37). Catalysed by uroporphyrinogen decarboxylase: D0S48_17565.
(7) Coproporphyrinogen III => Coproporphyrin III. Coproporphyrinogen III + 3 Oxygen <=> Coproporphyrin III + 3 Hydrogen peroxide (R04178, EC 1.3.3.15). Catalysed by protoporphyrinogen/coproporphyrinogen III oxidase: D0S48_16045.
(8) Coproporphyrin III => Fe-coproporphyrin III. Fe-coproporphyrin III + 2 H+ <=> Coproporphyrin III + Fe2+ (R11329, EC 4.99.1.9). Catalysed by protoporphyrin/coproporphyrin ferrochelatase: hemH (D0S48_10685), hemH (D0S48_17570).
(9) Fe-coproporphyrin III => Heme. Fe-coproporphyrin III + 2 Hydrogen peroxide <=> Heme + 2 CO2 + 4 H2O (R11522, EC 1.3.98.5). Catalysed by hydrogen peroxide-dependent heme synthase: D0S48_09280.

## Heme biosynthesis, plants and bacteria, glutamate => heme (module M00121, partly present)
(1) L-Glutamate => L-Glutamyl-tRNA(Glu). Reaction R05578. No gene is listed for this step.
(2) L-Glutamyl-tRNA(Glu) => (S)-4-Amino-5-oxopentanoate. Reaction R04109 (D0S48_00145), as in step 1 of module M00926.
(3) (S)-4-Amino-5-oxopentanoate => 5-Aminolevulinate. Reaction R02272 (hemL, D0S48_17115), as in step 2 of module M00926.
(4) 5-Aminolevulinate => Porphobilinogen. Reaction R00036 (D0S48_00165), as in step 3 of module M00926.
(5) Porphobilinogen => Hydroxymethylbilane. Reaction R00084 (D0S48_00155), as in step 4 of module M00926.
(6) Hydroxymethylbilane => Uroporphyrinogen III. Reaction R03165 (D0S48_00160), as in step 5 of module M00926.
(7) Uroporphyrinogen III => Coproporphyrinogen III. Reaction R03197 (D0S48_17565), as in step 6 of module M00926.
(8) Coproporphyrinogen III => Protoporphyrinogen IX. Coproporphyrinogen III + 2 S-Adenosyl-L-methionine <=> Protoporphyrinogen IX + 2 CO2 + 2 L-Methionine + 2 5'-Deoxyadenosine (R06895, EC 1.3.98.3). Catalysed by oxygen-independent coproporphyrinogen III oxidase: D0S48_00700.
(9) Protoporphyrinogen IX => Protoporphyrin. Protoporphyrinogen IX + 3 Oxygen <=> Protoporphyrin + 3 Hydrogen peroxide (R03222, EC 1.3.3.4). Catalysed by protoporphyrinogen/coproporphyrinogen III oxidase: D0S48_16045.
(10) Protoporphyrin => Heme. Protoporphyrin + Fe2+ <=> Heme + 2 H+ (R00310, EC 4.98.1.1). Catalysed by protoporphyrin/coproporphyrin ferrochelatase: hemH.

## Cobalamin biosynthesis, cobyrinate a,c-diamide => cobalamin (module M00122, partly present)
(1) Cob(II)yrinate a,c diamide => Adenosyl cobyrinate a,c diamide. 2 ATP + 2 Cob(II)yrinate a,c diamide + [Reduced NADPH---hemoprotein reductase] <=> 2 Triphosphate + 2 Adenosyl cobyrinate a,c diamide + [Oxidized NADPH---hemoprotein reductase] (R12184, EC 2.5.1.17). Catalysed by cob(I)alamin adenosyltransferase: D0S48_09135, D0S48_14420.
(2) Adenosyl cobyrinate a,c diamide => Adenosyl cobyrinate hexaamide. Reaction R05225. No gene is listed for this step.
(3) Adenosyl cobyrinate hexaamide => Adenosyl cobinamide. ATP + Adenosyl cobyrinate hexaamide + (R)-1-Aminopropan-2-ol <=> ADP + Orthophosphate + Adenosyl cobinamide (R07302, EC 6.3.1.10). Catalysed by adenosylcobinamide-phosphate synthase: cobD (D0S48_09165).
(4) Adenosyl cobinamide => Adenosyl cobinamide phosphate. Adenosyl cobinamide + ATP <=> Adenosyl cobinamide phosphate + ADP (R05221, EC 2.7.1.156). Catalysed by adenosylcobinamide kinase / adenosylcobinamide-phosphate guanylyltransferase: D0S48_09140, D0S48_09155. Alternatively: Adenosyl cobinamide + GTP <=> Adenosyl cobinamide phosphate + GDP (R06558, EC 2.7.1.156). Catalysed by adenosylcobinamide kinase / adenosylcobinamide-phosphate guanylyltransferase: D0S48_09140, D0S48_09155.
* Alternative to steps 3-4: Adenosyl cobyrinate hexaamide => Adenosyl cobinamide phosphate. Adenosyl cobyrinate hexaamide + D-1-Aminopropan-2-ol O-phosphate + ATP <=> Adenosyl cobinamide phosphate + ADP + Orthophosphate (R06529, EC 6.3.1.10). Catalysed by adenosylcobinamide-phosphate synthase: cobD.
(5) Adenosyl cobinamide phosphate => Adenosine-GDP-cobinamide. Adenosyl cobinamide phosphate + GTP <=> Adenosine-GDP-cobinamide + Diphosphate (R05222, EC 2.7.7.62). Catalysed by adenosylcobinamide kinase / adenosylcobinamide-phosphate guanylyltransferase: D0S48_09140, D0S48_09155.
(6) New starting compound: Dimethylbenzimidazole => N1-(5-Phospho-alpha-D-ribosyl)-5,6-dimethylbenzimidazole. Reaction R04148. No gene is listed for this step.
(7) N1-(5-Phospho-alpha-D-ribosyl)-5,6-dimethylbenzimidazole => alpha-Ribazole. N1-(5-Phospho-alpha-D-ribosyl)-5,6-dimethylbenzimidazole + H2O <=> alpha-Ribazole + Orthophosphate (R04594, EC 3.1.3.73). Catalysed by alpha-ribazole phosphatase: D0S48_09145.
(8) Adenosine-GDP-cobinamide + alpha-Ribazole => Cobamide coenzyme. Cobamide coenzyme + GMP <=> Adenosine-GDP-cobinamide + alpha-Ribazole (R05223, EC 2.7.8.26). Catalysed by adenosylcobinamide-GDP ribazoletransferase: cobS (D0S48_09150).

## Further reactions
* Cob(I)yrinate a,c diamide => Adenosyl cobyrinate a,c diamide. Cob(I)yrinate a,c diamide + ATP <=> Adenosyl cobyrinate a,c diamide + Triphosphate (R05220, EC 2.5.1.17). Catalysed by cob(I)alamin adenosyltransferase: D0S48_09135, D0S48_14420.
* Uroporphyrinogen I => Coproporphyrinogen I. Uroporphyrinogen I <=> Coproporphyrinogen I + 4 CO2 (R04972, EC 4.1.1.37). Catalysed by uroporphyrinogen decarboxylase: D0S48_17565.
* Heme => Heme O. Heme + H2O + trans,trans-Farnesyl diphosphate <=> Heme O + Diphosphate (R07411, EC 2.5.1.141). Catalysed by heme o synthase: D0S48_06175.
* Heme O => Heme A. Heme O + H2O + 2 Acceptor <=> Heme A + 2 Reduced acceptor (R07412, EC 1.17.99.9). Catalysed by heme a synthase: D0S48_06180.
* Heme => 5-Oxo-delta-bilirubin + Fe2+. Heme + 5 Reduced acceptor + 4 Oxygen <=> 5-Oxo-delta-bilirubin + Fe2+ + Formaldehyde + 5 Acceptor + 4 H2O (R10468, EC 1.14.99.48). Catalysed by heme oxygenase (staphylobilin-producing): D0S48_12670, D0S48_20300.
* Heme => Biliverdin-IX-delta + Fe2+. Heme + 3 Reduced acceptor + 3 Oxygen <=> Biliverdin-IX-delta + CO + Fe2+ + 3 Acceptor + 3 H2O (R11816, EC 1.14.99.58). Catalysed by heme oxygenase (biliverdin-IX-beta and delta-forming): D0S48_18385.
* Heme => Biliverdin-IX-beta + Fe2+. Heme + 3 Reduced acceptor + 3 Oxygen <=> Biliverdin-IX-beta + CO + Fe2+ + 3 Acceptor + 3 H2O (R11817, EC 1.14.99.58). Catalysed by heme oxygenase (biliverdin-IX-beta and delta-forming): D0S48_18385.
* Cob(I)alamin => Cobamide coenzyme. ATP + Cob(I)alamin <=> Triphosphate + Cobamide coenzyme (R01492, EC 2.5.1.17). Catalysed by cob(I)alamin adenosyltransferase: D0S48_09135, D0S48_14420.
* L-Threonine O-3-phosphate => D-1-Aminopropan-2-ol O-phosphate. L-Threonine O-3-phosphate <=> D-1-Aminopropan-2-ol O-phosphate + CO2 (R06530, EC 4.1.1.81). Catalysed by threonine-phosphate decarboxylase: D0S48_09160.
* Cobinamide => Adenosyl cobinamide. ATP + Cobinamide <=> Triphosphate + Adenosyl cobinamide (R07268, EC 2.5.1.17). Catalysed by cob(I)alamin adenosyltransferase: D0S48_09135, D0S48_14420.

## Modules complete in this genome
* Heme biosynthesis, bacteria, glutamyl-tRNA => coproporphyrin III => heme (M00926)
